Isoprenoid biosynthesis in Rippkaea orientalis PCC 8801

Genome GCF_000021805.1 (Cyanobacteriota); 10 of 18 orthologous groups present.

- GpsA, Glycerol-3-phosphate dehydrogenase (COG0240; EC 1.1.1.94): PCC8801_RS20210 (WP_015785121.1, 317 aa)
- GldA, Glycerol dehydrogenase (COG0371; EC 1.1.1.6): PCC8801_RS00440 (WP_012593471.1, 373 aa)
- LldD, Isopentenyl-diphosphate delta-isomerase (COG1304; EC 5.3.3.2): PCC8801_RS01805 (WP_012593740.1, 387 aa), PCC8801_RS19630 (WP_012597213.1, 341 aa)
- Dxr, 1-deoxy-D-xylulose 5-phosphate reductoisomerase (COG0743; EC 1.1.1.267): PCC8801_RS13175 (WP_012595966.1, 398 aa)
- IspA, Geranylgeranyl pyrophosphate synthase (COG0142; EC 2.5.1.10): PCC8801_RS00775 (WP_012593538.1, 309 aa), PCC8801_RS01860 (WP_012593749.1, 323 aa)
- IspD, 2-C-methyl-D-erythritol 4-phosphate cytidylyltransferase (COG1211; EC 2.7.7.60): PCC8801_RS20970 (WP_015785271.1, 228 aa)
- IspE, 4-diphosphocytidyl-2-C-methyl-D-erythritol 2-phosphate synthase (COG1947; EC 2.7.1.148): PCC8801_RS04915 (WP_203427684.1, 313 aa)
- IspF, 2-C-methyl-D-erythritol 2,4-cyclodiphosphate synthase (COG0245; EC 4.6.1.12): PCC8801_RS15505 (WP_012596412.1, 159 aa)
- IspG, 4-hydroxy-3-methylbut-2-enyl diphosphate synthase IspG/GcpE (COG0821; EC 1.17.7.1;EC 1.17.7.3): PCC8801_RS13635 (WP_012596064.1, 406 aa)
- IspH, 4-Hydroxy-3-methylbut-2-enyl diphosphate reductase IspH (COG0761; EC 1.17.7.4): PCC8801_RS12770 (WP_012595881.1, 403 aa)
Not found in this genome: GlpA (COG0578), DAK1 (COG2376), PksG (COG3425), HMG1 (COG1257), ERG12 (COG1577), ERG8 (COG3890), MVD1 (COG3407), Idi (COG1443)
